# Peroxisome - Nothobranchius furzeri (turquoise killifish)
KEGG pathway nfu04146
Organism: Nothobranchius furzeri (turquoise killifish) (Eukaryotes > Animals > Fishes > other Teleostei)
The steps and any description are KEGG's general ones. This genome's genes are matched to them by orthology.
Class: Cellular Processes > Transport and catabolism

Peroxisomes are essential organelles that play a key role in redox signalling and lipid homeostasis. They contribute to many crucial metabolic processes such as fatty acid oxidation, biosynthesis of ether lipids and free radical detoxification. The biogenesis of peroxisomes starts with the early peroxins PEX3, PEX16 and PEX19 and proceeds via several steps. The import of membrane proteins into peroxisomes needs PEX19 for recognition, targeting and insertion via docking at PEX3. Matrix proteins in the cytosol are recognized by peroxisomal targeting signals (PTS) and transported to the docking complex at the peroxisomal membrane. Peroxisomes' deficiencies lead to severe and often fatal inherited peroxisomal disorders (PD). PDs are usually classified in two groups. The first group is disorders of peroxisome biogenesis which include Zellweger syndrome, and the second group is single peroxisomal enzyme deficiencies.

Interactions and regulation (reference wiring, genes placed by orthology)
- pex1 is linked to pex6 (relation type not given).
- pex6 is linked to pex26 (relation type not given).
- pex7 is linked to pex5/pex5la/107374170 [PEX5] (relation type not given).
- pex5/pex5la/107374170 [PEX5] is linked to pex14 (relation type not given).
- pex13 is linked to pex14 (relation type not given).

Genes
- 107381484: isocitrate dehydrogenase [NADP], mitochondrial-like [K00031; EC 1.1.1.42]
- idh2 (107388798): isocitrate dehydrogenase [NADP], mitochondrial [K00031; EC 1.1.1.42]
- idh1 (107389553): isocitrate dehydrogenase [NADP] cytoplasmic [K00031; EC 1.1.1.42]
- xdh (107384577): xanthine dehydrogenase/oxidase [K00106; EC 1.17.1.4, 1.17.3.2]
- acox1 (107382251): peroxisomal acyl-coenzyme A oxidase 1 isoform X1 [K00232; EC 1.3.3.6]
- acox3 (107384495): peroxisomal acyl-coenzyme A oxidase 3 [K00232; EC 1.3.3.6]
- ddo (107391982): D-aspartate oxidase [K00272; EC 1.4.3.1]
- dao (107393981): D-amino-acid oxidase [K00273; EC 1.4.3.3]
- pipox (107396171): peroxisomal sarcosine oxidase [K00306; EC 1.5.3.1, 1.5.3.7]
- paox (107375621): peroxisomal N(1)-acetyl-spermine/spermidine oxidase [K00308; EC 1.5.3.13]
- 107375622: peroxisomal N(1)-acetyl-spermine/spermidine oxidase-like isoform X1 [K00308; EC 1.5.3.13]
- phyh (107381937): phytanoyl-CoA dioxygenase, peroxisomal [K00477; EC 1.14.11.18]
- crata (107375048): carnitine O-acetyltransferase isoform X1 [K00624; EC 2.3.1.7]
- 107393635: carnitine O-acetyltransferase-like [K00624; EC 2.3.1.7]
- cratb (107394533): carnitine O-acetyltransferase-like [K00624; EC 2.3.1.7]
- gnpat (107377758): dihydroxyacetone phosphate acyltransferase [K00649; EC 2.3.1.42]
- gnpat2 (107395976): dihydroxyacetone phosphate acyltransferase-like isoform X1 [K00649; EC 2.3.1.42]
- 107385610: bile acid-CoA:amino acid N-acyltransferase-like [K00659; EC 2.3.1.65, 3.1.2.27, 3.1.2.2]
- agps (107389988): alkyldihydroxyacetonephosphate synthase, peroxisomal [K00803; EC 2.5.1.26]
- agxtb (107383977): serine--pyruvate aminotransferase-like [K00830; EC 2.6.1.44, 2.6.1.45, 2.6.1.51]
- agxta (107396625): serine--pyruvate aminotransferase, mitochondrial-like [K00830; EC 2.6.1.44, 2.6.1.45, 2.6.1.51]
- mvk (107393962): mevalonate kinase [K00869; EC 2.7.1.36]
- mlycd (107389333): malonyl-CoA decarboxylase, mitochondrial [K01578; EC 4.1.1.9]
- hmgcll1 (107375607): 3-hydroxymethyl-3-methylglutaryl-CoA lyase, cytoplasmic-like [K01640; EC 4.1.3.4]
- hmgcl (107392541): hydroxymethylglutaryl-CoA lyase, mitochondrial [K01640; EC 4.1.3.4]
- amacr (107395252): alpha-methylacyl-CoA racemase-like [K01796; EC 5.1.99.4]
- amacr (107395416): alpha-methylacyl-CoA racemase [K01796; EC 5.1.99.4]
- acsl1a (107375301): long-chain-fatty-acid--CoA ligase 1 isoform X1 [K01897; EC 6.2.1.3]
- acsl3a (107380790): long-chain-fatty-acid--CoA ligase 3 [K01897; EC 6.2.1.3]
- acsl3b (107384026): long-chain-fatty-acid--CoA ligase 3-like isoform X1 [K01897; EC 6.2.1.3]
- acsl4a (107384735): long-chain-fatty-acid--CoA ligase 4 isoform X1 [K01897; EC 6.2.1.3]
- acsl6 (107386827): long-chain-fatty-acid--CoA ligase 6-like [K01897; EC 6.2.1.3]
- acsl5 (107387641): long-chain-fatty-acid--CoA ligase 5-like [K01897; EC 6.2.1.3]
- acsl2 (107393756): long-chain-fatty-acid--CoA ligase 1-like isoform X1 [K01897; EC 6.2.1.3]
- nudt12 (107386186): peroxisomal NADH pyrophosphatase NUDT12 [K03426; EC 3.6.1.22]
- nudt13 (107387502): nucleoside diphosphate-linked moiety X motif 13 isoform X1 [K03426; EC 3.6.1.22]
- cat (107380817): catalase [K03781; EC 1.11.1.6]
- sod2 (107377632): superoxide dismutase [Mn], mitochondrial [K04564; EC 1.15.1.1]
- sod1 (107386954): superoxide dismutase [Cu-Zn] [K04565; EC 1.15.1.1]
- abcd1 (107391455): ATP-binding cassette sub-family D member 1-like [K05675; EC 7.6.2.4]
- abcd2 (107383666): ATP-binding cassette sub-family D member 2 [K05676; EC 7.6.2.4]
- abcd3a (107372569): ATP-binding cassette sub-family D member 3 isoform X1 [K05677; EC 7.6.2.4]
- abcd4 (107377577): ATP-binding cassette sub-family D member 4 [K05678; EC 7.6.2.8]
- crot (107379651): peroxisomal carnitine O-octanoyltransferase isoform X1 [K05940; EC 2.3.1.137]
- pex2 (107382992): peroxisome biogenesis factor 2 [K06664; EC 2.3.2.27, 2.3.2.36]
- acaa1 (107394222): 3-ketoacyl-CoA thiolase, peroxisomal [K07513; EC 2.3.1.16]
- ehhadh (107390106): peroxisomal bifunctional enzyme [K07514; EC 4.2.1.17, 1.1.1.35, 5.3.3.8]
- pecr (107384279): peroxisomal trans-2-enoyl-CoA reductase [K07753; EC 1.3.1.38]
- ephx2 (107384625): bifunctional epoxide hydrolase 2 [K08726; EC 3.3.2.10, 3.1.3.76]
- zgc:158482 (107381710): very long-chain acyl-CoA synthetase-like [K08746; EC 6.2.1.-, 6.2.1.3]
- 107381711: very long-chain acyl-CoA synthetase-like [K08746; EC 6.2.1.-, 6.2.1.3]
- zgc:101540 (107388623): very long-chain acyl-CoA synthetase-like [K08746; EC 6.2.1.-, 6.2.1.3]
- scp2a (107384403): non-specific lipid-transfer protein-like [K08764; EC 2.3.1.176]
- dhrs4 (107377281): dehydrogenase/reductase SDR family member 4 [K11147; EC 1.1.-.-]
- prdx5 (107386676): peroxiredoxin-5, mitochondrial [K11187; EC 1.11.1.24]
- hao2 (107389610): hydroxyacid oxidase 2 isoform X1 [K11517; EC 1.1.3.15]
- hao1 (107391574): hydroxyacid oxidase 1 [K11517; EC 1.1.3.15]
- acot8 (107385835): acyl-coenzyme A thioesterase 8 [K11992; EC 3.1.2.27]
- hacl1 (107378691): 2-hydroxyacyl-CoA lyase 1 isoform X1 [K12261; EC 4.1.2.63]
- hsd17b4 (107394149): peroxisomal multifunctional enzyme type 2 [K12405; EC 1.1.1.-, 4.2.1.107, 4.2.1.119]
- ech1 (107380139): delta(3,5)-Delta(2,4)-dienoyl-CoA isomerase, mitochondrial [K12663; EC 5.3.3.21]
- decr2 (107388057): peroxisomal 2,4-dienoyl-CoA reductase [K13237; EC 1.3.1.124]
- eci2 (107373004): enoyl-CoA delta isomerase 2, mitochondrial isoform X1 [K13239; EC 5.3.3.8]
- pmvk (107379240): phosphomevalonate kinase [K13273; EC 2.7.4.2]
- prdx1 (107384409): peroxiredoxin-1 [K13279; EC 1.11.1.24]
- prdx2 (107393158): peroxiredoxin-2 [K13279; EC 1.11.1.24]
- gstk1 (107379432): glutathione S-transferase kappa 1 [K13299; EC 2.5.1.18]
- pex16 (107381479): peroxin-16 [K13335]
- pex3 (107377884): peroxin-3 [K13336]
- pex19 (107383482): peroxin-19 [K13337]
- pex1 (107394839): peroxin-1 [K13338; EC 3.6.4.-]
- pex6 (107382292): peroxin-6 [K13339; EC 3.6.4.-]
- pex26 (107386330): peroxin-26 [K13340]
- pex7 (107378201): peroxin-7 [K13341]
- 107374170: peroxin-5 [K13342]
- pex5 (107379472): peroxin-5 [K13342]
- pex5la (107392680): peroxin-5 [K13342]
- pex14 (107390745): peroxin-14 [K13343]
- pex13 (107375522): peroxin-13 [K13344]
- pex12 (107391817): peroxisome assembly protein 12 [K13345]
- pex10 (107391391): peroxisome biogenesis factor 10 [K13346; EC 2.3.2.27]
- pxmp2 (107393974): peroxisomal membrane protein 2 [K13347]
- mpv17 (107377853): protein Mpv17 [K13348]
- mpv17l2 (107392826): protein Mpv17 [K13348]
- 107374113: Mpv17-like protein [K13349]
- mpv17l (107392900): Mpv17-like protein [K13349]
- pxmp4 (107385388): peroxisomal membrane protein 4 [K13350]
- pex11a (107388804): peroxisomal membrane protein 11A-like [K13351]
- pex11b (107383225): peroxisomal membrane protein 11B isoform X1 [K13352]
- pex11g (107392787): peroxisomal membrane protein 11C [K13353]
- slc25a17 (107376392): peroxisomal membrane protein PMP34 [K13354]
- slc25a17l (107376510): peroxisomal membrane protein PMP34-like [K13354]
- nudt19 (107381289): nucleoside diphosphate-linked moiety X motif 19 [K13355; EC 3.6.1.77]
- si:dkey-97m3.1 (107386405): fatty acyl-CoA reductase 1-like [K13356; EC 1.2.1.84]
- far1 (107389205): fatty acyl-CoA reductase 1-like isoform X1 [K13356; EC 1.2.1.84]
- nudt7 (107388911): peroxisomal coenzyme A diphosphatase NUDT7 [K17879; EC 3.6.1.77]
